# Fatty acid biosynthesis - Bifidobacterium adolescentis ATCC 15703
KEGG pathway bad00061
Organism: Bifidobacterium adolescentis ATCC 15703 (Prokaryotes > Bacteria > Actinomycetota > Bifidobacterium)
Genes are placed on KEGG's reference pathway by orthology. The organism may not use every step.
Class: Metabolism > Lipid metabolism

Fatty acid biosynthesis, elongation (module M00083, complete in this genome)
1) Acetyl-[acyl-carrier protein] + Malonyl-[acyl-carrier protein] => Acetoacetyl-[acp]. Acetyl-[acyl-carrier protein] + Malonyl-[acyl-carrier protein] <=> Acetoacetyl-[acp] + CO2 + Acyl-carrier protein (R04355, EC 2.3.1.-). Catalysed by fatty acid synthase, bacteria type: fas (BAD_0256).
2) Acetoacetyl-[acp] <=> (3R)-3-Hydroxybutanoyl-[acyl-carrier protein]. (3R)-3-Hydroxybutanoyl-[acyl-carrier protein] + NADP+ <=> Acetoacetyl-[acp] + NADPH + H+ (R04533, EC 1.1.1.100, 2.3.1.-). Catalysed by 3-oxoacyl-[acyl-carrier protein] reductase: BAD_0935; fatty acid synthase, bacteria type: fas.
3) (3R)-3-Hydroxybutanoyl-[acyl-carrier protein] <=> But-2-enoyl-[acyl-carrier protein]. (3R)-3-Hydroxybutanoyl-[acyl-carrier protein] <=> But-2-enoyl-[acyl-carrier protein] + H2O (R04428, EC 2.3.1.-). Catalysed by fatty acid synthase, bacteria type: fas.
4) But-2-enoyl-[acyl-carrier protein] <=> Butyryl-[acp]. Butyryl-[acp] + NAD+ <=> But-2-enoyl-[acyl-carrier protein] + NADH + H+ (R04429, EC 2.3.1.-). Catalysed by fatty acid synthase, bacteria type: fas.
5) Butyryl-[acp] + Malonyl-[acyl-carrier protein] => 3-Oxohexanoyl-[acp]. Butyryl-[acp] + Malonyl-[acyl-carrier protein] <=> 3-Oxohexanoyl-[acp] + CO2 + Acyl-carrier protein (R04952, EC 2.3.1.-). Catalysed by fatty acid synthase, bacteria type: fas.
6) 3-Oxohexanoyl-[acp] <=> (3R)-3-Hydroxyhexanoyl-[acyl-carrier protein]. (3R)-3-Hydroxyhexanoyl-[acyl-carrier protein] + NADP+ <=> 3-Oxohexanoyl-[acp] + NADPH + H+ (R04953, EC 1.1.1.100, 2.3.1.-). Catalysed by 3-oxoacyl-[acyl-carrier protein] reductase: BAD_0935; fatty acid synthase, bacteria type: fas.
7) (3R)-3-Hydroxyhexanoyl-[acyl-carrier protein] <=> trans-Hex-2-enoyl-[acp]. (3R)-3-Hydroxyhexanoyl-[acyl-carrier protein] <=> trans-Hex-2-enoyl-[acp] + H2O (R04954, EC 2.3.1.-). Catalysed by fatty acid synthase, bacteria type: fas.
8) trans-Hex-2-enoyl-[acp] <=> Hexanoyl-[acp]. Hexanoyl-[acp] + NAD+ <=> trans-Hex-2-enoyl-[acp] + NADH + H+ (R04955, EC 2.3.1.-). Catalysed by fatty acid synthase, bacteria type: fas.
9) Hexanoyl-[acp] + Malonyl-[acyl-carrier protein] => 3-Oxooctanoyl-[acp]. Hexanoyl-[acp] + Malonyl-[acyl-carrier protein] <=> 3-Oxooctanoyl-[acp] + CO2 + Acyl-carrier protein (R04957, EC 2.3.1.-). Catalysed by fatty acid synthase, bacteria type: fas.
10) 3-Oxooctanoyl-[acp] <=> (3R)-3-Hydroxyoctanoyl-[acyl-carrier protein]. (3R)-3-Hydroxyoctanoyl-[acyl-carrier protein] + NADP+ <=> 3-Oxooctanoyl-[acp] + NADPH + H+ (R04536, EC 1.1.1.100, 2.3.1.-). Catalysed by 3-oxoacyl-[acyl-carrier protein] reductase: BAD_0935; fatty acid synthase, bacteria type: fas.
11) (3R)-3-Hydroxyoctanoyl-[acyl-carrier protein] <=> trans-Oct-2-enoyl-[acp]. (3R)-3-Hydroxyoctanoyl-[acyl-carrier protein] <=> trans-Oct-2-enoyl-[acp] + H2O (R04537, EC 2.3.1.-). Catalysed by fatty acid synthase, bacteria type: fas.
12) trans-Oct-2-enoyl-[acp] <=> Octanoyl-[acp]. Octanoyl-[acp] + NAD+ <=> trans-Oct-2-enoyl-[acp] + NADH + H+ (R04958, EC 2.3.1.-). Catalysed by fatty acid synthase, bacteria type: fas.
13) Octanoyl-[acp] + Malonyl-[acyl-carrier protein] => 3-Oxodecanoyl-[acp]. Octanoyl-[acp] + Malonyl-[acyl-carrier protein] <=> 3-Oxodecanoyl-[acp] + CO2 + Acyl-carrier protein (R04960, EC 2.3.1.-). Catalysed by fatty acid synthase, bacteria type: fas.
14) 3-Oxodecanoyl-[acp] <=> (3R)-3-Hydroxydecanoyl-[acyl-carrier protein]. (3R)-3-Hydroxydecanoyl-[acyl-carrier protein] + NADP+ <=> 3-Oxodecanoyl-[acp] + NADPH (R04534, EC 1.1.1.100, 2.3.1.-). Catalysed by 3-oxoacyl-[acyl-carrier protein] reductase: BAD_0935; fatty acid synthase, bacteria type: fas.
15) (3R)-3-Hydroxydecanoyl-[acyl-carrier protein] <=> trans-Dec-2-enoyl-[acp]. (3R)-3-Hydroxydecanoyl-[acyl-carrier protein] <=> trans-Dec-2-enoyl-[acp] + H2O (R04535, EC 2.3.1.-). Catalysed by fatty acid synthase, bacteria type: fas.
16) trans-Dec-2-enoyl-[acp] <=> Decanoyl-[acp]. Decanoyl-[acp] + NAD+ <=> trans-Dec-2-enoyl-[acp] + NADH + H+ (R04961, EC 2.3.1.-). Catalysed by fatty acid synthase, bacteria type: fas.
17) Decanoyl-[acp] + Malonyl-[acyl-carrier protein] => 3-Oxododecanoyl-[acp]. Decanoyl-[acp] + Malonyl-[acyl-carrier protein] <=> 3-Oxododecanoyl-[acp] + CO2 + Acyl-carrier protein (R04963, EC 2.3.1.-). Catalysed by fatty acid synthase, bacteria type: fas.
18) 3-Oxododecanoyl-[acp] <=> (3R)-3-Hydroxydodecanoyl-[acyl-carrier protein]. (3R)-3-Hydroxydodecanoyl-[acyl-carrier protein] + NADP+ <=> 3-Oxododecanoyl-[acp] + NADPH + H+ (R04964, EC 1.1.1.100, 2.3.1.-). Catalysed by 3-oxoacyl-[acyl-carrier protein] reductase: BAD_0935; fatty acid synthase, bacteria type: fas.
19) (3R)-3-Hydroxydodecanoyl-[acyl-carrier protein] <=> trans-Dodec-2-enoyl-[acp]. (3R)-3-Hydroxydodecanoyl-[acyl-carrier protein] <=> trans-Dodec-2-enoyl-[acp] + H2O (R04965, EC 2.3.1.-). Catalysed by fatty acid synthase, bacteria type: fas.
20) trans-Dodec-2-enoyl-[acp] <=> Dodecanoyl-[acyl-carrier protein]. Dodecanoyl-[acyl-carrier protein] + NAD+ <=> trans-Dodec-2-enoyl-[acp] + NADH + H+ (R04724, EC 2.3.1.-). Catalysed by fatty acid synthase, bacteria type: fas.
21) Dodecanoyl-[acyl-carrier protein] + Malonyl-[acyl-carrier protein] => 3-Oxotetradecanoyl-[acp]. Dodecanoyl-[acyl-carrier protein] + Malonyl-[acyl-carrier protein] <=> 3-Oxotetradecanoyl-[acp] + CO2 + Acyl-carrier protein (R04726, EC 2.3.1.-). Catalysed by fatty acid synthase, bacteria type: fas.
22) 3-Oxotetradecanoyl-[acp] <=> (3R)-3-Hydroxytetradecanoyl-[acyl-carrier protein]. (3R)-3-Hydroxytetradecanoyl-[acyl-carrier protein] + NADP+ <=> 3-Oxotetradecanoyl-[acp] + NADPH + H+ (R04566, EC 1.1.1.100, 2.3.1.-). Catalysed by 3-oxoacyl-[acyl-carrier protein] reductase: BAD_0935; fatty acid synthase, bacteria type: fas.
23) (3R)-3-Hydroxytetradecanoyl-[acyl-carrier protein] <=> trans-Tetradec-2-enoyl-[acp]. (3R)-3-Hydroxytetradecanoyl-[acyl-carrier protein] <=> trans-Tetradec-2-enoyl-[acp] + H2O (R04568, EC 2.3.1.-). Catalysed by fatty acid synthase, bacteria type: fas.
24) trans-Tetradec-2-enoyl-[acp] <=> Tetradecanoyl-[acp]. Tetradecanoyl-[acp] + NAD+ <=> trans-Tetradec-2-enoyl-[acp] + NADH + H+ (R04966, EC 2.3.1.-). Catalysed by fatty acid synthase, bacteria type: fas.
25) Tetradecanoyl-[acp] + Malonyl-[acyl-carrier protein] => 3-Oxohexadecanoyl-[acp]. Tetradecanoyl-[acp] + Malonyl-[acyl-carrier protein] <=> 3-Oxohexadecanoyl-[acp] + CO2 + Acyl-carrier protein (R04968, EC 2.3.1.-). Catalysed by fatty acid synthase, bacteria type: fas.
26) 3-Oxohexadecanoyl-[acp] <=> (3R)-3-Hydroxypalmitoyl-[acyl-carrier protein]. (3R)-3-Hydroxypalmitoyl-[acyl-carrier protein] + NADP+ <=> 3-Oxohexadecanoyl-[acp] + NADPH + H+ (R04543, EC 1.1.1.100, 2.3.1.-). Catalysed by 3-oxoacyl-[acyl-carrier protein] reductase: BAD_0935; fatty acid synthase, bacteria type: fas.
27) (3R)-3-Hydroxypalmitoyl-[acyl-carrier protein] <=> trans-Hexadec-2-enoyl-[acp]. (3R)-3-Hydroxypalmitoyl-[acyl-carrier protein] <=> trans-Hexadec-2-enoyl-[acp] + H2O (R04544, EC 2.3.1.-). Catalysed by fatty acid synthase, bacteria type: fas.
28) trans-Hexadec-2-enoyl-[acp] <=> Hexadecanoyl-[acp]. Hexadecanoyl-[acp] + NAD+ <=> trans-Hexadec-2-enoyl-[acp] + NADH + H+ (R04969, EC 2.3.1.-). Catalysed by fatty acid synthase, bacteria type: fas.

Fatty acid biosynthesis, initiation (module M00082, partly present)
1) Acetyl-CoA <=> Malonyl-CoA. ATP + Acetyl-CoA + HCO3- <=> ADP + Orthophosphate + Malonyl-CoA (R00742, EC 6.4.1.2). Catalysed by acetyl-CoA/propionyl-CoA/long-chain acyl-CoA carboxylase, biotin carboxylase, biotin carboxyl carrier protein: BAD_0254.
2) Malonyl-CoA => Malonyl-[acyl-carrier protein]. Malonyl-CoA + Acyl-carrier protein <=> CoA + Malonyl-[acyl-carrier protein] (R01626, EC 2.3.1.-). Catalysed by fatty acid synthase, bacteria type: fas.
3) From the substrate of step 1: Acetyl-CoA => Acetyl-[acyl-carrier protein]. Acetyl-CoA + Acyl-carrier protein <=> CoA + Acetyl-[acyl-carrier protein] (R01624, EC 2.3.1.-). Catalysed by fatty acid synthase, bacteria type: fas.
4) Acetyl-[acyl-carrier protein] + Malonyl-[acyl-carrier protein] => Acetoacetyl-[acp]. Reaction R04355 (fas), as in step 1 of module M00083.

Further reactions
  Hexadecanoic acid => Palmitoyl-CoA. ATP + Hexadecanoic acid + CoA <=> AMP + Palmitoyl-CoA + Diphosphate (R01280, EC 6.2.1.3). Catalysed by long-chain-fatty-acid---CoA ligase: fadD2 (BAD_0724), fadD4 (BAD_0774), fadD3 (BAD_0779), fadD1 (BAD_1409).
  3-Oxoacyl-[acyl-carrier protein] <=> (3R)-3-Hydroxyacyl-[acyl-carrier protein]. (3R)-3-Hydroxyacyl-[acyl-carrier protein] + NADP+ <=> 3-Oxoacyl-[acyl-carrier protein] + NADPH + H+ (R02767, EC 1.1.1.100). Catalysed by 3-oxoacyl-[acyl-carrier protein] reductase: BAD_0935.
  Hexadecanoyl-[acp] + Malonyl-[acyl-carrier protein] => 3-Oxostearoyl-[acp]. Hexadecanoyl-[acp] + Malonyl-[acyl-carrier protein] <=> 3-Oxostearoyl-[acp] + Acyl-carrier protein + CO2 (R07762, EC 2.3.1.-). Catalysed by fatty acid synthase, bacteria type: fas.
  3-Oxostearoyl-[acp] <=> (3R)-3-Hydroxyoctadecanoyl-[acyl-carrier protein]. 3-Oxostearoyl-[acp] + NADPH + H+ <=> (3R)-3-Hydroxyoctadecanoyl-[acyl-carrier protein] + NADP+ (R07763, EC 1.1.1.100, 2.3.1.-). Catalysed by 3-oxoacyl-[acyl-carrier protein] reductase: BAD_0935; fatty acid synthase, bacteria type: fas.
  (3R)-3-Hydroxyoctadecanoyl-[acyl-carrier protein] <=> (2E)-Octadecenoyl-[acp]. (3R)-3-Hydroxyoctadecanoyl-[acyl-carrier protein] <=> (2E)-Octadecenoyl-[acp] + H2O (R07764, EC 2.3.1.-). Catalysed by fatty acid synthase, bacteria type: fas.
  (2E)-Octadecenoyl-[acp] <=> Octadecanoyl-[acyl-carrier protein]. (2E)-Octadecenoyl-[acp] + NADH + H+ <=> Octadecanoyl-[acyl-carrier protein] + NAD+ (R07765, EC 2.3.1.-). Catalysed by fatty acid synthase, bacteria type: fas.
  Hexadecanoyl-[acp] => Palmitoyl-CoA. Hexadecanoyl-[acp] + CoA <=> Palmitoyl-CoA + Acyl-carrier protein (R10700, EC 2.3.1.-). Catalysed by fatty acid synthase, bacteria type: fas.
  Long-chain fatty acid => Long-chain acyl-CoA. ATP + Long-chain fatty acid + CoA <=> AMP + Diphosphate + Long-chain acyl-CoA (R00390, EC 6.2.1.3). Catalysed by long-chain-fatty-acid---CoA ligase: fadD2, fadD4, fadD3, fadD1.
  Malonyl-CoA + Acetyl-CoA => Long-chain acyl-CoA. Acetyl-CoA + n Malonyl-CoA + n NADPH + n NADH + 2n H+ <=> Long-chain acyl-CoA + n CoA + n CO2 + n NADP+ + n NAD+ + n H2O (R12328, EC 2.3.1.-). Catalysed by fatty acid synthase, bacteria type: fas.

Compounds on the reference map, across all species
Acetyl-CoA; Malonyl-CoA; Palmitoyl-CoA; Acyl-[acyl-carrier protein]; Acyl-carrier protein; Hexadecanoic acid; Malonate; Long-chain fatty acid; 3-Oxoacyl-[acyl-carrier protein]; trans-2,3-Dehydroacyl-[acyl-carrier protein]; (9Z)-Octadecenoic acid; Oleoyl-[acyl-carrier protein]; Malonyl-[acyl-carrier protein]; (3R)-3-Hydroxyacyl-[acyl-carrier protein]; Octadecanoic acid; Decanoic acid; Dodecanoic acid; Long-chain acyl-CoA; Acetyl-[acyl-carrier protein]; Octadecanoyl-[acyl-carrier protein]; cis-Dec-3-enoyl-[acp]; But-2-enoyl-[acyl-carrier protein]; (3R)-3-Hydroxybutanoyl-[acyl-carrier protein]; (3R)-3-Hydroxydecanoyl-[acyl-carrier protein]; (3R)-3-Hydroxyoctanoyl-[acyl-carrier protein]; (3R)-3-Hydroxypalmitoyl-[acyl-carrier protein]; (3R)-3-Hydroxytetradecanoyl-[acyl-carrier protein]; Dodecanoyl-[acyl-carrier protein]; Acetoacetyl-[acp]; Butyryl-[acp]; 3-Oxohexanoyl-[acp]; (3R)-3-Hydroxyhexanoyl-[acyl-carrier protein]; trans-Hex-2-enoyl-[acp]; Hexanoyl-[acp]; 3-Oxooctanoyl-[acp]; trans-Oct-2-enoyl-[acp]; Octanoyl-[acp]; 3-Oxodecanoyl-[acp]; trans-Dec-2-enoyl-[acp]; Decanoyl-[acp]; 3-Oxododecanoyl-[acp]; (3R)-3-Hydroxydodecanoyl-[acyl-carrier protein]; trans-Dodec-2-enoyl-[acp]; 3-Oxotetradecanoyl-[acp]; trans-Tetradec-2-enoyl-[acp]; Tetradecanoyl-[acp]; 3-Oxohexadecanoyl-[acp]; trans-Hexadec-2-enoyl-[acp]; Hexadecanoyl-[acp]; Octanoic acid; Tetradecanoic acid; (9Z)-Hexadecenoic acid; 3-Oxostearoyl-[acp]; (3R)-3-Hydroxyoctadecanoyl-[acyl-carrier protein]; (2E)-Octadecenoyl-[acp]; Hexadecenoyl-[acyl-carrier protein]; Long-chain acyl-[acyl-carrier protein]; n-7 Unsaturated acyl-[acyl-carrier protein]

Modules complete in this genome
  beta-Oxidation, acyl-CoA synthesis (M00086)
  Fatty acid biosynthesis, elongation (M00083)

Related pathways
  Citrate cycle (TCA cycle); Fatty acid degradation; Mycolic acid biosynthesis; Glycerolipid metabolism; Glycerophospholipid metabolism; Pyruvate metabolism; Lipoic acid metabolism
